One subsystem of Gut microbiome atlas model msp_1495, a genome-scale metabolic model of unclassified Phascolarctobacterium (metagenomic species pangenome msp_1495): 4 reactions.
The model file names no subsystems; reactions are grouped by the subsystem or pathway that their identifiers have in BiGG, VMH, KEGG or MetaCyc, so a group may be only a fragment of its pathway.

1. L-Histidinol-phosphate phosphohydrolase, EC 3.1.3.15
   H2O + L-histidinol-phosphate => Phosphate + H+ + L-Histidinol  (cytosol)

2. 5-Amino-2-oxopentanoate:2-oxoglutarate aminotransferase, EC 2.6.1.9
   2-Oxoglutarate + L-histidinol-phosphate <=> L-Glutamate + imidazole acetol-phosphate  (cytosol)

3. 5-Formiminotetrahydrofolate:L-glutamate N-formiminotransferase, EC 2.1.2.5
   L-Glutamate + 5-Formiminotetrahydrofolate <=> Tetrahydrofolate + N-Formimino-L-glutamate  (cytosol)

4. Imidazole acetaldehyde:NAD+ oxidoreductase, EC 1.2.1.3
   H2O + NAD + Imidazole acetaldehyde => NADH + 2 H+ + 4-Imidazoleacetate  (cytosol)

Subsystem: Histidine metabolism